Organism: Ficedula albicollis. Proteins placed by automatic annotation (unreviewed entries).

Other members. Genes: CYP17A1 (U3K252)

Pathway: steroid biosynthesis (lipid metabolism) in Ficedula albicollis.
